# Chromatin organisation > nucleosome remodeling > CHD chromatin remodeling activities > CHD3-type chromatin remodeling factor (PKL/PKR)

Organism: Davidia involucrata
Source: MapMan bin assignment (PLAZA 5.0)

Genes assigned to this bin (2):
- Dinv09066
- Dinv16472

Identifier: 12.4.7.2
Parent bin: Chromatin organisation > nucleosome remodeling > CHD chromatin remodeling activities
